Fructose and mannose metabolism in Bacillus thuringiensis ERR2230164
Subsystem of AGORA2 Bacillus thuringiensis ERR2230164, a genome-scale metabolic model of Bacillus thuringiensis ERR2230164, version 2.01. It holds 4 reactions and 3 genes.

reaction | equation | compartment | EC | gene rule | PMID
FBA2: D-Fructose 1-Phosphate D-Glyceraldehyde-3-Phosphate-Lyase | D-Fructose 1-phosphate <=> Dihydroxyacetone phosphate + D-Glyceraldehyde | cytosol | 4.1.2.13 | ERR2230164.contigs.RAST.CDS.1554 | -
MAN1PT: mannose-1-phosphate guanylyltransferase | GTP + proton + D-Mannose 1-phosphate => GDP-alpha-D-mannose(2-) + Diphosphate | cytosol | 2.7.7.13 | ERR2230164.contigs.RAST.CDS.5624 | -
PMANM: Phosphomannomutase | D-Mannose 1-phosphate <=> D-Mannose 6-phosphate | cytosol | 5.4.2.8 | ERR2230164.contigs.RAST.CDS.5624 | -
MAN6PI: Mannose-6-Phosphate Isomerase | D-Mannose 6-phosphate <=> D-Fructose 6-phosphate | cytosol | 5.3.1.8 | ERR2230164.contigs.RAST.CDS.1951 | -

Genes: ERR2230164.contigs.RAST.CDS.1554, ERR2230164.contigs.RAST.CDS.5624, ERR2230164.contigs.RAST.CDS.1951